A KEGG organism pathway
Organism: Pedobacter gandavensis (Prokaryotes > Bacteria > Bacteroidota > Pedobacter)
Projected from a reference pathway through KEGG orthologs, so not all of it need apply to this organism.

Genes:
QG516_06060: exonuclease domain-containing protein [K02342; EC 2.7.7.7]
QG516_07415: exonuclease domain-containing protein [K02342; EC 2.7.7.7]
QG516_07835: 3'-5' exonuclease [K02342; EC 2.7.7.7]
dnaE (QG516_18495): DNA polymerase III subunit alpha [K02337; EC 2.7.7.7]
dnaE (QG516_19895): DNA polymerase III subunit alpha [K02337; EC 2.7.7.7]
QG516_18000: DNA polymerase III subunit gamma/tau [K02343; EC 2.7.7.7]
QG516_15130: hypothetical protein [K02341; EC 2.7.7.7]
holA (QG516_19680): DNA polymerase III subunit delta [K02340; EC 2.7.7.7]
dnaN (QG516_09815): DNA polymerase III subunit beta [K02338; EC 2.7.7.7]
dnaB (QG516_05130): replicative DNA helicase [K02314; EC 5.6.2.3]
dnaG (QG516_16430): DNA primase [K02316; EC 2.7.7.101]
QG516_10910: single-stranded DNA-binding protein [K03111]
ssb (QG516_15645): single-stranded DNA-binding protein [K03111]
ssb (QG516_17985): single-stranded DNA-binding protein [K03111]
rnhA (QG516_08460): ribonuclease HI [K03469; EC 3.1.26.4]
QG516_16815: ribonuclease HII [K03470; EC 3.1.26.4]
polA (QG516_14330): DNA polymerase I [K02335; EC 2.7.7.7]
ligA (QG516_10210): NAD-dependent DNA ligase LigA [K01972; EC 6.5.1.2]

The pathway described above: DNA replication - Pedobacter gandavensis
KEGG pathway pgj03030
Class: Genetic Information Processing > Replication and repair
